Organism: Pelobacter propionicus DSM 2379. Proteins placed by automatic annotation (unreviewed entries).

Member: methylenetetrahydrofolate reductase (NADH) (EC 1.5.1.54); methylenetetrahydrofolate reductase [NAD(P)H] (EC 1.5.1.20). Genes: Ppro_1089 (A1AMZ4)
  (6S)-5-methyl-5,6,7,8-tetrahydrofolate + NAD(+) = (6R)-5,10-methylene-5,6,7,8-tetrahydrofolate + NADH + H(+) [RHEA:19821]
Other members. Genes: Ppro_0283 (A1AKP7)

Pathway: tetrahydrofolate interconversion (one-carbon metabolism) in Pelobacter propionicus DSM 2379.
